Cysteine Metabolism in Atopococcus tabaci DSM 17538
Subsystem of EMBL GEMs Atopococcus tabaci DSM 17538, a genome-scale metabolic model of Atopococcus tabaci DSM 17538. It holds 11 reactions and 9 genes.
The model file names no subsystems; reactions are grouped by the subsystem or pathway that their identifiers have in BiGG, VMH, KEGG or MetaCyc, so a group may be only a fragment of its pathway.

- Cys-Gly + H2O → L-Cysteine + Glycine in the cytosol. Alanyl aminopeptidase (cys-gly) (EC 3.4.13.18), encoded by WP_035445225.1.
- O-Acetyl-L-serine + Reduced thioredoxin + Thiosulfate ⇌ Acetate + L-Cysteine + H+ + Sulfite + Oxidized thioredoxin in the cytosol. Cysteine synthase  Thiosulfate (EC 2.5.1.47, 2.5.1.49, 4.2.99.8), encoded by WP_035445220.1.
- 5 H+ + 3 Nicotinamide adenine dinucleotide phosphate - reduced + Sulfite → 3 H2O + Hydrogen sulfide + 3 Nicotinamide adenine dinucleotide phosphate in the cytosol. Sulfite reductase  NADPH2 (EC 1.8.1.2), encoded by WP_028274934.1.
- O-Acetyl-L-serine + Hydrogen sulfide → Acetate + L-Cysteine + H+ in the cytosol. Cysteine synthase (EC 2.5.1.65), encoded by WP_035445220.1.
- O-Acetyl-L-serine + Hydrogen sulfide → Acetate + L-Cysteine in the cytosol. Cysteine synthase (EC 2.5.1.47, 2.5.1.65), encoded by WP_035445220.1.
- ATP + GTP + H2O + Sulfate → Adenosine 5'-phosphosulfate + GDP + Phosphate + Diphosphate in the cytosol. Sulfate adenyltransferase (EC 2.7.7.4), encoded by WP_028273320.1.
- Adenosine 5'-phosphosulfate + ATP → ADP + H+ + 3'-Phosphoadenylyl sulfate in the cytosol. Adenylyl-sulfate kinase (EC 2.7.1.25), encoded by WP_028273560.1.
- 3'-Phosphoadenylyl sulfate + Reduced thioredoxin → 2 H+ + Adenosine 3',5'-bisphosphate + Sulfite + Oxidized thioredoxin in the cytosol. Phosphoadenylyl-sulfate reductase (thioredoxin) (EC 1.8.4.8), encoded by WP_028273990.1.
- H2O + Adenosine 3',5'-bisphosphate → AMP + Phosphate in the cytosol. 3',5'-bisphosphate nucleotidase (EC 3.1.3.7), no gene assigned.
- Acetyl-CoA + L-Serine ⇌ O-Acetyl-L-serine + Coenzyme A in the cytosol. Serine O-acetyltransferase (EC 2.3.1.30), encoded by WP_028273063.1 or WP_028273348.1.
- O-Acetyl-L-serine + Thiosulfate → Acetate + S-Sulfo-L-cysteine in the cytosol. O-acetyl-L-serine sulfhydrylase (EC 2.5.1.47), encoded by WP_028273860.1 or WP_035445220.1.